Organism: Marchantia polymorpha
Source: MapMan bin assignment (PLAZA 5.0)

Ribitol kinase (1):
Mapoly0003s0282

Hydrolase (1):
Mapoly0002s0020

Synthetase (1):
Mapoly0019s0104

Pyrophosphatase (1):
Mapoly0013s0082

Bifunctional GTP cyclohydrolase II (RibA) and DHBP synthase (1):
Mapoly0045s0105

Pyrimidine deaminase (1):
Mapoly0008s0021

Pyrimidine reductase (1):
Mapoly0151s0033

Pyrimidine phosphatase (1):
Mapoly0065s0072

Lumazine synthase (1):
Mapoly0120s0006

Riboflavin synthase (1):
Mapoly0026s0114

Riboflavin kinase (1):
Mapoly0005s0066

MapMan bin: Coenzyme metabolism > FMN/FAD biosynthesis
Identifier: 7.10
Parent bin: Coenzyme metabolism
Child terms with annotated genes: Coenzyme metabolism > FMN/FAD biosynthesis > ribitol kinase (1); Coenzyme metabolism > FMN/FAD biosynthesis > FMN hydrolase (1); Coenzyme metabolism > FMN/FAD biosynthesis > FAD synthetase (RibF) (1); Coenzyme metabolism > FMN/FAD biosynthesis > FAD pyrophosphatase (1); Coenzyme metabolism > FMN/FAD biosynthesis > bifunctional GTP cyclohydrolase II (RibA) and DHBP synthase (RibB) (1); Coenzyme metabolism > FMN/FAD biosynthesis > pyrimidine deaminase (PyrD) (1); Coenzyme metabolism > FMN/FAD biosynthesis > pyrimidine reductase (PyrR) (1); Coenzyme metabolism > FMN/FAD biosynthesis > pyrimidine phosphatase (PyrP) (1); Coenzyme metabolism > FMN/FAD biosynthesis > lumazine synthase (RibE) (1); Coenzyme metabolism > FMN/FAD biosynthesis > riboflavin synthase (RibC) (1); Coenzyme metabolism > FMN/FAD biosynthesis > riboflavin kinase (1)
